# Protein modification > phosphorylation > protein serine/threonine phosphatase superfamily > PPP Fe-Zn-dependent phosphatase families > PP2A-class  phosphatase complexes > scaffold component A

Organism: Chlamydomonas reinhardtii
Source: MapMan bin assignment (PLAZA 5.0)

Genes assigned to this bin (1):
- CHLRE_11g477300v5 (uncharacterized protein)

Identifier: 18.4.25.1.2.1
Parent bin: Protein modification > phosphorylation > protein serine/threonine phosphatase superfamily > PPP Fe-Zn-dependent phosphatase families > PP2A-class  phosphatase complexes
